Folate biosynthesis - Tatumella citrea
KEGG pathway tci00790
Organism: Tatumella citrea (Prokaryotes > Bacteria > Enterobacteria > Tatumella)
Derived from the reference map by orthology, which does not show that the pathway is active here.
Class: Metabolism > Metabolism of cofactors and vitamins

## Tetrahydrofolate biosynthesis, GTP => THF (module M00126, complete in this genome)
1. GTP => Formamidopyrimidine nucleoside triphosphate. GTP + H2O <=> Formamidopyrimidine nucleoside triphosphate (R00428, EC 3.5.4.16). Catalysed by GTP cyclohydrolase IA: A7K98_13360; GTP cyclohydrolase IB: A7K98_17965.
2. Formamidopyrimidine nucleoside triphosphate => 2,5-Diaminopyrimidine nucleoside triphosphate. Formamidopyrimidine nucleoside triphosphate + H2O <=> 2,5-Diaminopyrimidine nucleoside triphosphate + Formate (R05046, EC 3.5.4.16). Catalysed by GTP cyclohydrolase IA: A7K98_13360; GTP cyclohydrolase IB: A7K98_17965.
3. 2,5-Diaminopyrimidine nucleoside triphosphate <=> 2,5-Diamino-6-(5'-triphosphoryl-3',4'-trihydroxy-2'-oxopentyl)-amino-4-oxopyrimidine (R05048, EC 3.5.4.16). Catalysed by GTP cyclohydrolase IA: A7K98_13360; GTP cyclohydrolase IB: A7K98_17965.
4. 2,5-Diamino-6-(5'-triphosphoryl-3',4'-trihydroxy-2'-oxopentyl)-amino-4-oxopyrimidine => 7,8-Dihydroneopterin 3'-triphosphate. 7,8-Dihydroneopterin 3'-triphosphate + H2O <=> 2,5-Diamino-6-(5'-triphosphoryl-3',4'-trihydroxy-2'-oxopentyl)-amino-4-oxopyrimidine (R04639, EC 3.5.4.16). Catalysed by GTP cyclohydrolase IA: A7K98_13360; GTP cyclohydrolase IB: A7K98_17965.
5. 7,8-Dihydroneopterin 3'-triphosphate => Dihydroneopterin phosphate. 7,8-Dihydroneopterin 3'-triphosphate + H2O <=> Dihydroneopterin phosphate + Diphosphate (R04638, EC 3.6.1.67). Catalysed by dihydroneopterin triphosphate diphosphatase: A7K98_10780.
6. Dihydroneopterin phosphate => 7,8-Dihydroneopterin. Reaction R04621. No gene is listed for this step.
* Alternative to steps 5-6: 7,8-Dihydroneopterin 3'-triphosphate => 7,8-Dihydroneopterin. 7,8-Dihydroneopterin 3'-triphosphate + 3 H2O <=> 7,8-Dihydroneopterin + 3 Orthophosphate (R04620, EC 3.1.3.1). Catalysed by alkaline phosphatase: A7K98_01855.
7. 7,8-Dihydroneopterin => 6-(Hydroxymethyl)-7,8-dihydropterin. 7,8-Dihydroneopterin <=> Glycolaldehyde + 6-(Hydroxymethyl)-7,8-dihydropterin (R03504, EC 4.1.2.25). Catalysed by 7,8-dihydroneopterin aldolase/epimerase/oxygenase: A7K98_03200.
8. 6-(Hydroxymethyl)-7,8-dihydropterin => 6-Hydroxymethyl-7,8-dihydropterin diphosphate. ATP + 6-(Hydroxymethyl)-7,8-dihydropterin <=> AMP + 6-Hydroxymethyl-7,8-dihydropterin diphosphate (R03503, EC 2.7.6.3). Catalysed by 2-amino-4-hydroxy-6-hydroxymethyldihydropteridine diphosphokinase: A7K98_16000.
9. From the product of step 7: 6-(Hydroxymethyl)-7,8-dihydropterin => Dihydropteroate. 6-(Hydroxymethyl)-7,8-dihydropterin + 4-Aminobenzoate <=> Dihydropteroate + H2O (R03066, EC 2.5.1.15). Catalysed by dihydropteroate synthase: A7K98_01240.
10. From the product of step 8: 6-Hydroxymethyl-7,8-dihydropterin diphosphate => Dihydropteroate. 6-Hydroxymethyl-7,8-dihydropterin diphosphate + 4-Aminobenzoate <=> Diphosphate + Dihydropteroate (R03067, EC 2.5.1.15). Catalysed by dihydropteroate synthase: A7K98_01240.
11. Dihydropteroate => Dihydrofolate. ATP + Dihydropteroate + L-Glutamate <=> ADP + Orthophosphate + Dihydrofolate (R02237, EC 6.3.2.12, 6.3.2.17). Catalysed by dihydrofolate synthase / folylpolyglutamate synthase: A7K98_13770.
12. Dihydrofolate <=> Tetrahydrofolate. Tetrahydrofolate + NAD+ <=> Dihydrofolate + NADH + H+ (R00936, EC 1.5.1.3). Catalysed by dihydrofolate reductase: folA (A7K98_16370). Alternatively: Tetrahydrofolate + NADP+ <=> Dihydrofolate + NADPH + H+ (R00939, EC 1.5.1.3). Catalysed by dihydrofolate reductase: folA.

## PreQ1 biosynthesis, GTP => 7-Aminomethyl-7-deazaguanine (module M00988, complete in this genome)
1. GTP => Formamidopyrimidine nucleoside triphosphate. Reaction R00428 (A7K98_13360, A7K98_17965), as in step 1 of module M00126.
2. Formamidopyrimidine nucleoside triphosphate => 2,5-Diaminopyrimidine nucleoside triphosphate. Reaction R05046 (A7K98_13360, A7K98_17965), as in step 2 of module M00126.
3. 2,5-Diaminopyrimidine nucleoside triphosphate => 2,5-Diamino-6-(5'-triphosphoryl-3',4'-trihydroxy-2'-oxopentyl)-amino-4-oxopyrimidine. Reaction R05048 (A7K98_13360, A7K98_17965), as in step 3 of module M00126.
4. 2,5-Diamino-6-(5'-triphosphoryl-3',4'-trihydroxy-2'-oxopentyl)-amino-4-oxopyrimidine => 7,8-Dihydroneopterin 3'-triphosphate. Reaction R04639 (A7K98_13360, A7K98_17965), as in step 4 of module M00126.
5. 7,8-Dihydroneopterin 3'-triphosphate => 6-Carboxy-5,6,7,8-tetrahydropterin. 7,8-Dihydroneopterin 3'-triphosphate + H2O <=> 6-Carboxy-5,6,7,8-tetrahydropterin + Acetaldehyde + Triphosphate (R09959, EC 4.1.2.50). Catalysed by 6-pyruvoyltetrahydropterin/6-carboxytetrahydropterin synthase: A7K98_04765.
6. 6-Carboxy-5,6,7,8-tetrahydropterin => 7-Carboxy-7-carbaguanine. 6-Carboxy-5,6,7,8-tetrahydropterin <=> 7-Carboxy-7-carbaguanine + Ammonia (R10002, EC 4.3.99.3). Catalysed by 7-carboxy-7-deazaguanine synthase: A7K98_04760.
7. 7-Carboxy-7-carbaguanine => 7-Cyano-7-carbaguanine. 2 ATP + Ammonia + 7-Carboxy-7-carbaguanine <=> 2 AMP + 2 Diphosphate + 7-Cyano-7-carbaguanine (R09978, EC 6.3.4.20). Catalysed by 7-cyano-7-deazaguanine synthase: A7K98_05375.
8. 7-Cyano-7-carbaguanine => 7-Aminomethyl-7-carbaguanine. 7-Aminomethyl-7-carbaguanine + 2 NADP+ <=> 7-Cyano-7-carbaguanine + 2 NADPH + 2 H+ (R07605, EC 1.7.1.13). Catalysed by 7-cyano-7-deazaguanine reductase: A7K98_04625.

## Molybdenum cofactor biosynthesis, GTP => molybdenum cofactor (module M00880, complete in this genome)
1. GTP => (8S)-3',8-Cyclo-7,8-dihydroguanosine 5'-triphosphate. GTP + S-Adenosyl-L-methionine + Reduced acceptor <=> (8S)-3',8-Cyclo-7,8-dihydroguanosine 5'-triphosphate + 5'-Deoxyadenosine + L-Methionine + Acceptor (R09394, EC 4.1.99.22). Catalysed by GTP 3',8-cyclase: moaA (A7K98_06430).
2. (8S)-3',8-Cyclo-7,8-dihydroguanosine 5'-triphosphate => Precursor Z. (8S)-3',8-Cyclo-7,8-dihydroguanosine 5'-triphosphate + H2O <=> Precursor Z + Diphosphate (R11372, EC 4.6.1.17). Catalysed by cyclic pyranopterin monophosphate synthase: A7K98_06440.
3. Precursor Z => Molybdopterin. Precursor Z + 2 Thiocarboxy-[sulfur-carrier protein] <=> Molybdopterin + 2 Sulfur-carrier protein (R09395, EC 2.8.1.12). Catalysed by molybdopterin synthase catalytic subunit: moaE (A7K98_06450).
4. Molybdopterin => Adenylated molybdopterin. ATP + Molybdopterin <=> Diphosphate + Adenylated molybdopterin (R09726, EC 2.7.7.75). Catalysed by molybdopterin adenylyltransferase: A7K98_06435; molybdopterin adenylyltransferase: A7K98_16450.
5. Adenylated molybdopterin => Molybdoenzyme molybdenum cofactor. Adenylated molybdopterin + Molybdate <=> Molybdoenzyme molybdenum cofactor + AMP + H2O (R09735, EC 2.10.1.1). Catalysed by molybdopterin molybdotransferase: A7K98_06595.

## Further reactions
* GTP => 2,5-Diamino-6-(5-phospho-D-ribosylamino)pyrimidin-4(3H)-one. GTP + 4 H2O <=> Formate + 2,5-Diamino-6-(5-phospho-D-ribosylamino)pyrimidin-4(3H)-one + 2 Orthophosphate (R00425, EC 3.5.4.25). Catalysed by GTP cyclohydrolase II: A7K98_10195.
* 7,8-Dihydroneopterin 3'-triphosphate => 6-Pyruvoyltetrahydropterin. 7,8-Dihydroneopterin 3'-triphosphate <=> 6-Pyruvoyltetrahydropterin + Triphosphate (R04286, EC 4.2.3.12). Catalysed by 6-pyruvoyltetrahydropterin/6-carboxytetrahydropterin synthase: A7K98_04765.
* 7,8-Dihydroneopterin => 7,8-Dihydroxanthopterin. 7,8-Dihydroneopterin + Oxygen <=> 7,8-Dihydroxanthopterin + Formate + Glycolaldehyde (R11037, EC 1.13.11.81). Catalysed by 7,8-dihydroneopterin aldolase/epimerase/oxygenase: A7K98_03200.
* 7,8-Dihydroneopterin <=> 7,8-Dihydromonapterin (R11073, EC 5.1.99.8). Catalysed by 7,8-dihydroneopterin aldolase/epimerase/oxygenase: A7K98_03200.
* Dihydrofolate <=> Folate. Dihydrofolate + NAD+ <=> Folate + NADH + H+ (R02235, EC 1.5.1.3). Catalysed by dihydrofolate reductase: folA.
* Folate => Tetrahydrofolate. Tetrahydrofolate + 2 NAD+ <=> Folate + 2 NADH + 2 H+ (R00937, EC 1.5.1.3). Catalysed by dihydrofolate reductase: folA.
* Tetrahydrofolate <=> THF-L-glutamate. ATP + Tetrahydrofolate + L-Glutamate <=> ADP + Orthophosphate + THF-L-glutamate (R00942, EC 6.3.2.17). Catalysed by dihydrofolate synthase / folylpolyglutamate synthase: A7K98_13770.
* Folate => Tetrahydrofolate. Tetrahydrofolate + 2 NADP+ <=> Folate + 2 NADPH + 2 H+ (R00940, EC 1.5.1.3). Catalysed by dihydrofolate reductase: folA.
* Dihydrofolate <=> Folate. Dihydrofolate + NADP+ <=> Folate + NADPH + H+ (R02236, EC 1.5.1.3). Catalysed by dihydrofolate reductase: folA.
* 7,8-Dihydrobiopterin => Tetrahydrobiopterin. Tetrahydrobiopterin + NADP+ <=> 7,8-Dihydrobiopterin + NADPH + H+ (R11765, EC 1.5.1.3). Catalysed by dihydrofolate reductase: folA.
* Molybdoenzyme molybdenum cofactor => Guanylyl molybdenum cofactor. Molybdoenzyme molybdenum cofactor + GTP <=> Guanylyl molybdenum cofactor + Diphosphate (R11581, EC 2.7.7.77). Catalysed by molybdenum cofactor guanylyltransferase: mobA (A7K98_20185).
* Molybdoenzyme molybdenum cofactor => Cytidylyl molybdenum cofactor. Molybdoenzyme molybdenum cofactor + CTP <=> Cytidylyl molybdenum cofactor + Diphosphate (R11582, EC 2.7.7.76). Catalysed by molybdenum cofactor cytidylyltransferase: A7K98_09830.
* Chorismate => 4-Amino-4-deoxychorismate. Chorismate + L-Glutamine <=> 4-Amino-4-deoxychorismate + L-Glutamate (R01716, EC 2.6.1.85). Catalysed by para-aminobenzoate synthetase component II: A7K98_00420; para-aminobenzoate synthetase component I: A7K98_10590.
* 4-Amino-4-deoxychorismate => 4-Aminobenzoate. 4-Amino-4-deoxychorismate <=> 4-Aminobenzoate + Pyruvate (R05553, EC 4.1.3.38). Catalysed by 4-amino-4-deoxychorismate lyase: A7K98_07575.
* THF-polyglutamate <=> THF-polyglutamate. ATP + THF-polyglutamate(n) + L-Glutamate <=> ADP + Orthophosphate + THF-polyglutamate(n+1) (R04241, EC 6.3.2.17). Catalysed by dihydrofolate synthase / folylpolyglutamate synthase: A7K98_13770.

## Compounds on the reference map, across all species
GTP; Tetrahydrofolate; 5-Phospho-alpha-D-ribose 1-diphosphate; 4-Hydroxybenzoate; Chorismate; Glycolaldehyde; Dihydrobiopterin; Tetrahydrobiopterin; Dihydrofolate; Folate; 4-Aminobenzoate; Sepiapterin; Dihydropteroate; 5,6,7,8-Tetrahydromethanopterin; 6-(Hydroxymethyl)-7,8-dihydropterin; 2,5-Diamino-6-(5-phospho-D-ribosylamino)pyrimidin-4(3H)-one; Pyrimidodiazepine; 7,8-Dihydrobiopterin; THF-polyglutamate; 6-Pyruvoyltetrahydropterin; 6-Lactoyl-5,6,7,8-tetrahydropterin; 6-Hydroxymethyl-7,8-dihydropterin diphosphate; 7,8-Dihydroneopterin; 7,8-Dihydroneopterin 3'-triphosphate; Formamidopyrimidine nucleoside triphosphate; 2,5-Diaminopyrimidine nucleoside triphosphate; Molybdopterin; Dihydroneopterin phosphate; Neopterin; 7,8-Dihydromethanopterin; 2,5-Diamino-6-(5'-triphosphoryl-3',4'-trihydroxy-2'-oxopentyl)-amino-4-oxopyrimidine; Biopterin; THF-L-glutamate; 4-Amino-4-deoxychorismate; 4a-Hydroxytetrahydrobiopterin; 7-Cyano-7-carbaguanine; 7-Aminomethyl-7-carbaguanine; Molybdoenzyme molybdenum cofactor; Precursor Z; Tetrahydrosarcinapterin; Adenylated molybdopterin; Guanylyl molybdenum cofactor; 6-Carboxy-5,6,7,8-tetrahydropterin; 7-Carboxy-7-carbaguanine; L-threo-Tetrahydrobiopterin; 4-(beta-D-Ribofuranosyl)aniline 5'-phosphate; N-[(7,8-Dihydropterin-6-yl)methyl]-4-(beta-D-ribofuranosyl)aniline 5'-phosphate; 7,8-Dihydroneopterin 2'-phosphate; 7,8-Dihydroneopterin 2',3'-cyclic phosphate; 5,6,7,8-Tetrahydromonapterin; 7,8-Dihydromonapterin; 7,8-Dihydroxanthopterin; 7,8-Dihydromonapterin 3'-triphosphate; 4-(beta-D-Ribofuranosyl)phenol 5'-phosphate; (8S)-3',8-Cyclo-7,8-dihydroguanosine 5'-triphosphate; Cytidylyl molybdenum cofactor; Thio-molybdenum cofactor; 6-(1'-Hydroxy-2'-oxopropyl)-tetrahydropterin

## Modules complete in this genome
* Tetrahydrofolate biosynthesis, GTP => THF (M00126)
* Molybdenum cofactor biosynthesis, GTP => molybdenum cofactor (M00880)
* PreQ1 biosynthesis, GTP => 7-Aminomethyl-7-deazaguanine (M00988)

## Related pathways
* Purine metabolism; Benzoate degradation; Phenylalanine, tyrosine and tryptophan biosynthesis; One carbon pool by folate; Methane metabolism
